A KEGG organism pathway
Organism: Candidatus Kinetoplastidibacterium stringomonadis (Prokaryotes > Bacteria > Betaproteobacteria > Kinetoplastidibacterium)
Projected from a reference pathway through KEGG orthologs, so not all of it need apply to this organism.

Reaction sequence 1:
1. 5-Phospho-alpha-D-ribose 1-diphosphate <=> 1-(5-Phospho-D-ribosyl)-ATP. 1-(5-Phospho-D-ribosyl)-ATP + Diphosphate <=> ATP + 5-Phospho-alpha-D-ribose 1-diphosphate (R01071, EC 2.4.2.17). Catalysed by ATP phosphoribosyltransferase: CONE_0228.
2. 1-(5-Phospho-D-ribosyl)-ATP => Phosphoribosyl-AMP. 1-(5-Phospho-D-ribosyl)-ATP + H2O <=> Phosphoribosyl-AMP + Diphosphate (R04035, EC 3.6.1.31). Catalysed by phosphoribosyl-ATP pyrophosphohydrolase: CONE_0220.
3. Phosphoribosyl-AMP => 5-(5-Phospho-D-ribosylaminoformimino)-1-(5-phosphoribosyl)-imidazole-4-carboxamide. Phosphoribosyl-AMP + H2O <=> 5-(5-Phospho-D-ribosylaminoformimino)-1-(5-phosphoribosyl)-imidazole-4-carboxamide (R04037, EC 3.5.4.19). Catalysed by phosphoribosyl-AMP cyclohydrolase: CONE_0221.
4. 5-(5-Phospho-D-ribosylaminoformimino)-1-(5-phosphoribosyl)-imidazole-4-carboxamide <=> N-(5'-Phospho-D-1'-ribulosylformimino)-5-amino-1-(5''-phospho-D-ribosyl)-4-imidazolecarboxamide (R04640, EC 5.3.1.16). Catalysed by phosphoribosylformimino-5-aminoimidazole carboxamide ribotide isomerase: CONE_0223.
5. N-(5'-Phospho-D-1'-ribulosylformimino)-5-amino-1-(5''-phospho-D-ribosyl)-4-imidazolecarboxamide => D-erythro-1-(Imidazol-4-yl)glycerol 3-phosphate. N-(5'-Phospho-D-1'-ribulosylformimino)-5-amino-1-(5''-phospho-D-ribosyl)-4-imidazolecarboxamide + L-Glutamine <=> D-erythro-1-(Imidazol-4-yl)glycerol 3-phosphate + 1-(5'-Phosphoribosyl)-5-amino-4-imidazolecarboxamide + L-Glutamate (R04558, EC 4.3.2.10). Catalysed by imidazole glycerol-phosphate synthase subunit HisF: CONE_0222; imidazole glycerol-phosphate synthase subunit HisH: CONE_0224.
6. D-erythro-1-(Imidazol-4-yl)glycerol 3-phosphate => 3-(Imidazol-4-yl)-2-oxopropyl phosphate. D-erythro-1-(Imidazol-4-yl)glycerol 3-phosphate <=> 3-(Imidazol-4-yl)-2-oxopropyl phosphate + H2O (R03457, EC 4.2.1.19). Catalysed by imidazoleglycerol-phosphate dehydratase: CONE_0225.
7. 3-(Imidazol-4-yl)-2-oxopropyl phosphate <=> L-Histidinol phosphate. L-Histidinol phosphate + 2-Oxoglutarate <=> 3-(Imidazol-4-yl)-2-oxopropyl phosphate + L-Glutamate (R03243, EC 2.6.1.9). Catalysed by histidinol-phosphate aminotransferase: CONE_0226, CONE_0671.
8. L-Histidinol phosphate => L-Histidinol. L-Histidinol phosphate + H2O <=> L-Histidinol + Orthophosphate (R03013, EC 3.1.3.15). Catalysed by histidinol-phosphatase: CONE_0825.
9. L-Histidinol => L-Histidinal. L-Histidinol + NAD+ <=> L-Histidinal + NADH + H+ (R03012, EC 1.1.1.23). Catalysed by histidinol dehydrogenase: CONE_0227.
10. L-Histidinal => L-Histidine. L-Histidinal + H2O + NAD+ <=> L-Histidine + NADH + H+ (R01163, EC 1.1.1.23). Catalysed by histidinol dehydrogenase: CONE_0227.

Further reactions:
  L-Glutamate + L-Cysteine => gamma-L-Glutamyl-L-cysteine. ATP + L-Glutamate + L-Cysteine <=> ADP + Orthophosphate + gamma-L-Glutamyl-L-cysteine (R00894, EC 6.3.2.2). Catalysed by glutamate---cysteine ligase: CONE_0270.

Name of this pathway: Histidine metabolism - Candidatus Kinetoplastidibacterium stringomonadis
KEGG pathway kon00340
Class: Metabolism > Amino acid metabolism

Modules complete in this genome:
  Histidine biosynthesis, PRPP => histidine (M00026)
